glycolysis V (Pyrococcus) in Paragemmobacter aquarius
Subsystem of Gemmobacter-aquarius (paromita98/RECONSTRUCTION-OF-GENOME-SCALE-METABOLIC-MODEL), a genome-scale metabolic model of Paragemmobacter aquarius. It holds 21 reactions and 5 genes.

reaction | equation | compartment | EC | gene rule | PMID
rxn00459_c0: 2-phospho-D-glycerate hydro-lyase (phosphoenolpyruvate-forming) | 2-Phospho-D-glycerate <-> H2O + Phosphoenolpyruvate | cytosol | 4.2.1.11 | NZ_CP028918_1_2236791_2238062 | -
rxn00148_c0: ATP:pyruvate 2-O-phosphotransferase | H+ + ADP + Phosphoenolpyruvate -> Pyruvate + ATP | cytosol | 2.7.1.40 | NZ_CP028918_1_3354688_3356082 | -
rxn00147_c0: ATP:pyruvate,water phosphotransferase | H2O + Pyruvate + ATP -> Phosphate + 3 H+ + AMP + Phosphoenolpyruvate | cytosol | 2.7.9.2 | - | -
rxn00304_c0: GTP:pyruvate 2-O-phosphotransferase | H+ + Phosphoenolpyruvate + GDP -> Pyruvate + GTP | cytosol | 2.7.1.40 | NZ_CP028918_1_3354688_3356082 | -
rxn00411_c0: CTP:pyruvate 2-O-phosphotransferase | H+ + Phosphoenolpyruvate + CDP -> Pyruvate + CTP | cytosol | 2.7.1.40 | NZ_CP028918_1_3354688_3356082 | -
rxn00460_c0: UTP:pyruvate 2-O-phosphotransferase | H+ + UDP + Phosphoenolpyruvate -> Pyruvate + UTP | cytosol | 2.7.1.40 | NZ_CP028918_1_3354688_3356082 | -
rxn00517_c0: ITP:pyruvate 2-O-phosphotransferase | H+ + Phosphoenolpyruvate + IDP -> Pyruvate + ITP | cytosol | 2.7.1.40 | NZ_CP028918_1_3354688_3356082 | -
rxn00840_c0: dATP:pyruvate 2-O-phosphotransferase | H+ + Phosphoenolpyruvate + dADP -> Pyruvate + dATP | cytosol | 2.7.1.40 | NZ_CP028918_1_3354688_3356082 | -
rxn01354_c0: dGTP:pyruvate 2-O-phosphotransferase | H+ + Phosphoenolpyruvate + dGDP -> Pyruvate + dGTP | cytosol | 2.7.1.40 | NZ_CP028918_1_3354688_3356082 | -
rxn01667_c0: NTP:pyruvate O2-phosphotransferase | H+ + Phosphoenolpyruvate + NDP -> Pyruvate + NTP | cytosol | 2.7.1.40 | NZ_CP028918_1_3354688_3356082 | -
rxn00558_c0: D-glucose-6-phosphate aldose-ketose-isomerase | D-glucose-6-phosphate <-> D-fructose-6-phosphate | cytosol | 5.3.1.9 | NZ_CP028918_1_1829384_1827819 | -
rxn02380_c0: beta-D-Glucose 6-phosphate ketol-isomerase | beta-D-Glucose 6-phosphate <-> D-fructose-6-phosphate | cytosol | 5.3.1.9 | NZ_CP028918_1_1829384_1827819 | -
rxn00786_c0: D-fructose-1,6-bisphosphate D-glyceraldehyde-3-phosphate-lyase (glycerone-phosphate-forming) | D-fructose-1,6-bisphosphate <-> Glycerone-phosphate + Glyceraldehyde3-phosphate | cytosol | 4.1.2.13, 4.1.2.7 | - | -
rxn00747_c0: D-glyceraldehyde-3-phosphate aldose-ketose-isomerase | Glyceraldehyde3-phosphate <-> Glycerone-phosphate | cytosol | 5.3.1.1 | NZ_CP028918_1_1988182_1988919 | -
rxn01334_c0: Sedoheptulose 1,7-bisphosphate D-glyceraldehyde-3-phosphate-lyase | Sedoheptulose 1,7-bisphosphate <-> Glycerone-phosphate + D-Erythrose4-phosphate | cytosol | 4.1.2.13, 4.1.2.7 | - | -
rxn01870_c0: D-Fructose 1-phosphate D-glyceraldehyde-3-phosphate-lyase | D-fructose-1-phosphate <-> Glycerone-phosphate + D-Glyceraldehyde | cytosol | 4.1.2.13, 4.1.2.7 | - | -
rxn15116_c0: beta-D-fructose-1,6-bisphosphate D-glyceraldehyde-3-phosphate-lyase (glycerone-phosphate-forming) | 1,6-di-O-phosphonato-beta-D-fructofuranose <-> Glycerone-phosphate + Glyceraldehyde3-phosphate | cytosol | 4.1.2.13, 4.1.2.7 | - | -
rxn01106_c0: 2-Phospho-D-glycerate 2,3-phosphomutase | 2-Phospho-D-glycerate <-> 3-Phosphoglycerate | cytosol | 5.4.2.12 | NZ_CP028918_1_232862_234373 | -
rxn01977_c0: alpha-D-Glucose 6-phosphate ketol-isomerase | D-glucose-6-phosphate <-> beta-D-Glucose 6-phosphate | cytosol | 5.3.1.9 | NZ_CP028918_1_1829384_1827819 | -
rxn02936_c0: 3-Phospho-D-erythronate hydro-lyase | 3-Phospho-D-erythronate <-> H2O + Phosphoenol-4-deoxy-3-tetrulosonate | cytosol | 4.2.1.11 | NZ_CP028918_1_2236791_2238062 | -
rxn15364_c0: alpha-D-Glucose 6-phosphate ketol-isomerase | 6-O-phosphonato-alpha-D-glucopyranose <-> 6-O-phosphonato-beta-D-fructofuranose | cytosol | 5.3.1.9 | NZ_CP028918_1_1829384_1827819 | -